# Arginine and proline metabolism - Gibbsiella quercinecans
KEGG pathway gqu00330
Organism: Gibbsiella quercinecans (Prokaryotes > Bacteria > Enterobacteria > Gibbsiella)
The steps and any description are KEGG's general ones. This genome's genes are matched to them by orthology.
Class: Metabolism > Amino acid metabolism

## Arginine succinyltransferase pathway, arginine => glutamate (module M00879, complete in this genome)
1) L-Arginine => N2-Succinyl-L-arginine. Succinyl-CoA + L-Arginine <=> CoA + N2-Succinyl-L-arginine (R00832, EC 2.3.1.109). Catalysed by arginine N-succinyltransferase: AWC35_22285.
2) N2-Succinyl-L-arginine => N2-Succinyl-L-ornithine. N2-Succinyl-L-arginine + 2 H2O <=> N2-Succinyl-L-ornithine + CO2 + 2 Ammonia (R04189, EC 3.5.3.23). Catalysed by succinylarginine dihydrolase: AWC35_22295.
3) N2-Succinyl-L-ornithine => N-Succinyl-L-glutamate 5-semialdehyde. N2-Succinyl-L-ornithine + 2-Oxoglutarate <=> N-Succinyl-L-glutamate 5-semialdehyde + L-Glutamate (R04217, EC 2.6.1.81). Catalysed by succinylornithine aminotransferase: AWC35_22280.
4) N-Succinyl-L-glutamate 5-semialdehyde => N-Succinyl-L-glutamate. N-Succinyl-L-glutamate 5-semialdehyde + NAD+ + H2O <=> N-Succinyl-L-glutamate + NADH + H+ (R05049, EC 1.2.1.71). Catalysed by succinylglutamic semialdehyde dehydrogenase: astD (AWC35_22290).
5) N-Succinyl-L-glutamate => L-Glutamate. N-Succinyl-L-glutamate + H2O <=> L-Glutamate + Succinate (R00411, EC 3.5.1.96). Catalysed by succinylglutamate desuccinylase: AWC35_22300.

## Polyamine biosynthesis, arginine => agmatine => putrescine => spermidine (module M00133, complete in this genome)
1) L-Arginine => Agmatine. L-Arginine <=> Agmatine + CO2 (R00566, EC 4.1.1.19). Catalysed by arginine decarboxylase: AWC35_16085.
2) Agmatine => Putrescine. Agmatine + H2O <=> Putrescine + Urea (R01157, EC 3.5.3.11). Catalysed by agmatinase: AWC35_16090, AWC35_16380, AWC35_16400, AWC35_21645.
3) New starting compound: S-Adenosyl-L-methionine => S-Adenosylmethioninamine. S-Adenosyl-L-methionine + H+ <=> S-Adenosylmethioninamine + CO2 (R00178, EC 4.1.1.50). Catalysed by S-adenosylmethionine decarboxylase: AWC35_15945.
4) S-Adenosylmethioninamine + Putrescine => Spermidine. S-Adenosylmethioninamine + Putrescine <=> 5'-Methylthioadenosine + Spermidine (R01920, EC 2.5.1.16). Catalysed by spermidine synthase: AWC35_15950.

## Proline biosynthesis, glutamate => proline (module M00015, complete in this genome)
1) L-Glutamate => L-Glutamyl 5-phosphate. ATP + L-Glutamate <=> ADP + L-Glutamyl 5-phosphate (R00239, EC 2.7.2.11). Catalysed by glutamate 5-kinase: AWC35_15700.
2) L-Glutamyl 5-phosphate => L-Glutamate 5-semialdehyde. L-Glutamate 5-semialdehyde + Orthophosphate + NADP+ <=> L-Glutamyl 5-phosphate + NADPH + H+ (R03313, EC 1.2.1.41). Catalysed by glutamate-5-semialdehyde dehydrogenase: AWC35_15705.
3) L-Glutamate 5-semialdehyde <=> (S)-1-Pyrroline-5-carboxylate. L-Glutamate 5-semialdehyde <=> (S)-1-Pyrroline-5-carboxylate + H2O (R03314). Non-enzymatic.
4) (S)-1-Pyrroline-5-carboxylate <=> L-Proline. L-Proline + NADP+ <=> (S)-1-Pyrroline-5-carboxylate + NADPH + H+ (R01251, EC 1.5.1.2). Catalysed by pyrroline-5-carboxylate reductase: AWC35_13720, AWC35_15800.

## Polyamine biosynthesis, arginine => ornithine => putrescine (module M00134, complete in this genome)
1) L-Arginine => L-Ornithine. L-Arginine + H2O <=> L-Ornithine + Urea (R00551, EC 3.5.3.1). Catalysed by arginase: AWC35_11375, AWC35_24195.
2) L-Ornithine => Putrescine. L-Ornithine <=> Putrescine + CO2 (R00670, EC 4.1.1.17). Catalysed by ornithine decarboxylase: AWC35_15740.

## Proline degradation, proline => glutamate (module M00970, complete in this genome)
1) L-Proline => (S)-1-Pyrroline-5-carboxylate. L-Proline + Quinone <=> (S)-1-Pyrroline-5-carboxylate + Hydroquinone (R01253, EC 1.5.5.2). Catalysed by RHH-type transcriptional regulator, proline utilization regulon repressor / proline dehydrogenase / delta 1-pyrroline-5-carboxylate dehydrogenase: putA (AWC35_22040).
2) (S)-1-Pyrroline-5-carboxylate <=> L-Glutamate 5-semialdehyde. L-Glutamate 5-semialdehyde <=> (S)-1-Pyrroline-5-carboxylate + H2O (R03314). Non-enzymatic.
3) L-Glutamate 5-semialdehyde => L-Glutamate. L-Glutamate 5-semialdehyde + NADP+ + H2O <=> L-Glutamate + NADPH + H+ (R13148, EC 1.2.1.88). Catalysed by RHH-type transcriptional regulator, proline utilization regulon repressor / proline dehydrogenase / delta 1-pyrroline-5-carboxylate dehydrogenase: putA.

## Further reactions
  N4-Acetylaminobutanal => 4-Acetamidobutanoate. N4-Acetylaminobutanal + NAD+ + H2O <=> 4-Acetamidobutanoate + NADH + H+ (R05050, EC 1.2.1.3). Catalysed by aldehyde dehydrogenase (NAD+): AWC35_03900, AWC35_08235.
  gamma-Glutamyl-gamma-aminobutyraldehyde => 4-(L-gamma-Glutamylamino)butanoate. gamma-Glutamyl-gamma-aminobutyraldehyde + NAD+ + H2O <=> 4-(L-gamma-Glutamylamino)butanoate + NADH + H+ (R07417, EC 1.2.1.99). Catalysed by 4-(gamma-glutamylamino)butanal dehydrogenase: AWC35_09810.
  gamma-Glutamyl-gamma-aminobutyraldehyde => 4-(L-gamma-Glutamylamino)butanoate. gamma-Glutamyl-gamma-aminobutyraldehyde + NADP+ + H2O <=> 4-(L-gamma-Glutamylamino)butanoate + NADPH + H+ (R07418, EC 1.2.1.99). Catalysed by 4-(gamma-glutamylamino)butanal dehydrogenase: AWC35_09810.
  (S)-1-Pyrroline-5-carboxylate <=> L-Proline. L-Proline + NAD+ <=> (S)-1-Pyrroline-5-carboxylate + NADH + H+ (R01248, EC 1.5.1.2). Catalysed by pyrroline-5-carboxylate reductase: AWC35_13720, AWC35_15800.
  4-Guanidinobutanoate <=> 4-Aminobutanoate. 4-Guanidinobutanoate + H2O <=> 4-Aminobutanoate + Urea (R01990, EC 3.5.3.7). Catalysed by guanidinobutyrase: AWC35_19045.
  4-Aminobutyraldehyde => 4-Aminobutanoate. 4-Aminobutyraldehyde + NADP+ + H2O <=> 4-Aminobutanoate + NADPH + H+ (R01986, EC 1.2.1.3). Catalysed by aldehyde dehydrogenase (NAD+): AWC35_03900, AWC35_08235.
  4-Aminobutyraldehyde => 4-Aminobutanoate. 4-Aminobutyraldehyde + NAD+ + H2O <=> 4-Aminobutanoate + NADH + H+ (R02549, EC 1.2.1.19, 1.2.1.3). Catalysed by aldehyde dehydrogenase (NAD+): AWC35_03900, AWC35_08235; aminobutyraldehyde dehydrogenase: AWC35_17535, AWC35_17560.
  Putrescine => N-Acetylputrescine. Acetyl-CoA + Putrescine <=> CoA + N-Acetylputrescine (R01154, EC 2.3.1.57). Catalysed by diamine N-acetyltransferase: AWC35_18455.
  Putrescine => 4-Aminobutyraldehyde. Putrescine + 2-Oxoglutarate <=> 4-Aminobutyraldehyde + L-Glutamate (R01155, EC 2.6.1.82). Catalysed by putrescine aminotransferase: AWC35_03465.
  Spermidine => 4-Aminobutyraldehyde. Spermidine + Oxygen + H2O <=> 1,3-Diaminopropane + 4-Aminobutyraldehyde + Hydrogen peroxide (R01914, EC 1.5.99.6). Catalysed by spermidine dehydrogenase: AWC35_17565.
  Spermidine => 4-Aminobutyraldehyde. Spermidine + Acceptor + H2O <=> 1,3-Diaminopropane + 4-Aminobutyraldehyde + Reduced acceptor (R01915, EC 1.5.99.6). Catalysed by spermidine dehydrogenase: AWC35_17565.
  Creatinine <=> Creatine. Creatinine + H2O <=> Creatine (R01884, EC 3.5.2.10). Catalysed by creatinine amidohydrolase: AWC35_12945, AWC35_21100.
  Creatinine => N-Methylhydantoin. Creatinine + H2O <=> N-Methylhydantoin + Ammonia (R02922, EC 3.5.4.21). Catalysed by cytosine/creatinine deaminase: AWC35_05895, AWC35_12890.
  N-Methylhydantoin <=> N-Carbamoylsarcosine. ATP + N-Methylhydantoin + 2 H2O <=> ADP + Orthophosphate + N-Carbamoylsarcosine (R03187, EC 3.5.2.14). Catalysed by N-methylhydantoinase A: AWC35_03835; N-methylhydantoinase B: AWC35_03830.
  L-Glutamate 5-semialdehyde => L-Glutamate. L-Glutamate 5-semialdehyde + NAD+ + H2O <=> L-Glutamate + NADH + H+ (R00245, EC 1.2.1.88). Catalysed by RHH-type transcriptional regulator, proline utilization regulon repressor / proline dehydrogenase / delta 1-pyrroline-5-carboxylate dehydrogenase: putA.
  (S)-1-Pyrroline-5-carboxylate => L-Glutamate. (S)-1-Pyrroline-5-carboxylate + NAD+ + 2 H2O <=> L-Glutamate + NADH + H+ (R00707, EC 1.2.1.88). Catalysed by RHH-type transcriptional regulator, proline utilization regulon repressor / proline dehydrogenase / delta 1-pyrroline-5-carboxylate dehydrogenase: putA.
  L-1-Pyrroline-3-hydroxy-5-carboxylate => Hydroxyproline. Hydroxyproline + NAD+ <=> L-1-Pyrroline-3-hydroxy-5-carboxylate + NADH + H+ (R03291, EC 1.5.1.2). Catalysed by pyrroline-5-carboxylate reductase: AWC35_13720, AWC35_15800.
  L-1-Pyrroline-3-hydroxy-5-carboxylate => Hydroxyproline. Hydroxyproline + NADP+ <=> L-1-Pyrroline-3-hydroxy-5-carboxylate + NADPH + H+ (R03293, EC 1.5.1.2). Catalysed by pyrroline-5-carboxylate reductase: AWC35_13720, AWC35_15800.
  L-4-Hydroxyglutamate semialdehyde => L-erythro-4-Hydroxyglutamate. L-erythro-4-Hydroxyglutamate + NADH + H+ <=> L-4-Hydroxyglutamate semialdehyde + NAD+ + H2O (R05051, EC 1.2.1.88). Catalysed by RHH-type transcriptional regulator, proline utilization regulon repressor / proline dehydrogenase / delta 1-pyrroline-5-carboxylate dehydrogenase: putA.
  L-erythro-4-Hydroxyglutamate => (4R)-4-Hydroxy-2-oxoglutarate. L-erythro-4-Hydroxyglutamate + 2-Oxoglutarate <=> (4R)-4-Hydroxy-2-oxoglutarate + L-Glutamate (R05052, EC 2.6.1.1). Catalysed by aspartate aminotransferase: AWC35_17885, AWC35_23695, AWC35_23905; aspartate aminotransferase: AWC35_20290.
  L-erythro-4-Hydroxyglutamate => (4R)-4-Hydroxy-2-oxoglutarate. D-Aspartate + (4R)-4-Hydroxy-2-oxoglutarate <=> Oxaloacetate + L-erythro-4-Hydroxyglutamate (R05053, EC 2.6.1.21). Catalysed by D-alanine transaminase: AWC35_20870, AWC35_21325.
  L-1-Pyrroline-3-hydroxy-5-carboxylate => L-erythro-4-Hydroxyglutamate. L-1-Pyrroline-3-hydroxy-5-carboxylate + NAD+ + 2 H2O <=> L-erythro-4-Hydroxyglutamate + NADH + H+ (R04444, EC 1.2.1.88). Catalysed by RHH-type transcriptional regulator, proline utilization regulon repressor / proline dehydrogenase / delta 1-pyrroline-5-carboxylate dehydrogenase: putA.
  L-1-Pyrroline-3-hydroxy-5-carboxylate => L-erythro-4-Hydroxyglutamate. L-1-Pyrroline-3-hydroxy-5-carboxylate + NADP+ + 2 H2O <=> L-erythro-4-Hydroxyglutamate + NADPH + H+ (R04445, EC 1.2.1.88). Catalysed by RHH-type transcriptional regulator, proline utilization regulon repressor / proline dehydrogenase / delta 1-pyrroline-5-carboxylate dehydrogenase: putA.
  Peptide => L-Proline. Peptide + H2O <=> L-Proline + Peptide (R00135, EC 3.4.11.5). Catalysed by proline iminopeptidase: AWC35_22485.

## Modules complete in this genome
  Polyamine biosynthesis, arginine => ornithine => putrescine (M00134)
  Polyamine biosynthesis, arginine => agmatine => putrescine => spermidine (M00133)
  Proline biosynthesis, glutamate => proline (M00015)
  Arginine succinyltransferase pathway, arginine => glutamate (M00879)
  Proline degradation, proline => glutamate (M00970)
